MapMan bin: Cell cycle organisation > mitosis and meiosis > sister chromatid separation > cohesin loading > SCC2-SCC4 adherin complex > adherin (SCC2)
Species: Trifolium pratense
Database: MapMan bin assignment (PLAZA 5.0)
Identifier: 13.3.4.2.1.1
Parent bin: Cell cycle organisation > mitosis and meiosis > sister chromatid separation > cohesin loading > SCC2-SCC4 adherin complex

Genes assigned to this bin (2):
- TPR.G30761
- TPR.G10018
